A KEGG organism pathway
Organism: Pararhodospirillum photometricum (Prokaryotes > Bacteria > Alphaproteobacteria > Pararhodospirillum)
The steps and any description are KEGG's general ones. This genome's genes are matched to them by orthology.

## Reactions
- Squalene <=> Diploptene (R07322, EC 5.4.99.17). Catalysed by squalene-hopene/tetraprenyl-beta-curcumene cyclase: RSPPHO_00431.
- Squalene => Diplopterol. Squalene + H2O <=> Diplopterol (R07323, EC 4.2.1.129). Catalysed by squalene-hopene/tetraprenyl-beta-curcumene cyclase: RSPPHO_00431.

## Compounds on the reference map, across all species
trans,trans-Farnesyl diphosphate; Squalene; (S)-2,3-Epoxysqualene; (2E,6E)-Farnesol; Pentalenene; Trichodiene; Aristolochene; (2Z,6E)-Farnesol; Presqualene diphosphate; 2-trans,6-trans-Farnesal; PR-toxin; Nivalenol; Tetrahymanol; Diplopterol; Diploptene; delta-Cadinene; Gossypol; alpha-Amyrin; beta-Amyrin; Lupeol; Taraxerol; Costunolide; Capsidiol; beta-Caryophyllene; alpha-Farnesene; beta-Farnesene; Germacrene B; Humulene; Longifolene; Nerolidol; beta-Selinene; Solavetivone; Vetispiradiene; Amorpha-4,11-diene; (+)-Germacrene A; (-)-Germacrene D; (1E,4S,5E,7R)-Germacra-1(10),5-dien-11-ol; (+)-epi-Isozizaene; Geosmin; (S)-beta-Bisabolene; gamma-Bisabolene; gamma-Humulene; (+)-Valencene; (5S)-Albaflavenol; Albaflavenone; (5R)-Albaflavenol; 8-epi-Cedrol; Germacra-1(10),4,11(13)-trien-12-ol; Germacrene A acid; 5-Epiaristolochene; Solavetivol; 24-Hydroxy-beta-amyrin; (+)-alpha-Santalene; (+)-alpha-Barbatene; (+)-delta-Selinene; (3R,6E)-Nerolidol; Germacrene C; (E)-gamma-Bisabolene; (E)-alpha-Bisabolene; (S)-beta-Macrocarpene; cis-Muurola-3,5-diene; Patchoulol; Isomultiflorenol; Cucurbitadienol; Protostadienol; Arabidiol; Dammarenediol-II; Thalianol; Germanicol; Dammara-20,24-diene; Camelliol C; Lupan-3beta,20-diol; (+)-beta-Chamigrene; Parkeol; Pentalen-13-al; (+)-beta-Caryophyllene; (+)-Caryolan-1-ol; 7-epi-alpha-Selinene; 5-epi-alpha-Selinene; Avermitilol; Achilleol B; alpha-seco-Amyrin; Marneral; beta-seco-Amyrin; Tirucalla-7,24-dien-3beta-ol; Baruol; (E)-2-epi-beta-Caryophyllene; (+)-epi-alpha-Bisabolol; (+)-Thujopsene

The pathway described above: Sesquiterpenoid and triterpenoid biosynthesis - Pararhodospirillum photometricum
KEGG pathway rpm00909
Class: Metabolism > Metabolism of terpenoids and polyketides

Sesquiterpenoids (C15 terpenoids) are a group of terpenoids consisting of three isoprene units. They are derive from farnesyl diphosphate (FPP) and can be cyclized to produce various skeletal structures. Sesquiterpenoid biosynthesis begins with the loss of diphosphate from FPP under the action of sesquiterpene synthesis enzymes, generating an allylic cation that is highly susceptible to intramolecular attacks. Cyclization of the farnesyl cation may take place onto either of the remaining double bonds with the result that 6-, 10-, or 11-membered rings may be formed. Many sesquiterpenoids have been isolated from plants, fungi, marine organisms, and Streptomyces species. This map shows a few examples of acyclic and cyclic sesquiterpenoids.

## Related pathways
- Terpenoid backbone biosynthesis
